EMBL GEMs Hoyosella subflava DQS3 9A1, a genome-scale metabolic model of Hoyosella subflava DQS3 9A1: subsystems with one or two reactions
The model file names no subsystems; reactions are grouped by the subsystem or pathway that their identifiers have in BiGG, VMH, KEGG or MetaCyc, so a group may be only a fragment of its pathway.

Benzoate degradation
1. 3-oxoadipyl-CoA thiolase, EC 2.3.1.174
   CoA + 3-Oxoadipyl-CoA → Acetyl-CoA + Succinyl-CoA  (cytosol)
   Genes: WP_013808237.1 or WP_041451866.1

Urea cycle and metabolism of amino groups
1. 4-Aminobutyraldehyde:NAD+ oxidoreductase, EC 1.2.1.3
   4-Aminobutanal + H2O + NADP+ → 4-Aminobutanoate + 2 H+ + NADPH  (cytosol)
   Genes: WP_041451254.1

Aminosugars metabolism
1. Phosphoacetylglucosamine mutase, EC 5.4.2.3
   N-Acetyl-D-glucosamine 6-phosphate ⇌ N-Acetyl-D-glucosamine 1-phosphate  (cytosol)
   Genes: WP_041451230.1

Purine synthesis
1. Adenosine kinase
   Adenosine + GTP → AMP + GDP + H+  (cytosol)
   Genes: WP_013806073.1
2. Adenosine kinase
   Adenosine + DGTP → AMP + DGDP + H+  (cytosol)
   Genes: WP_013806073.1

Transport of unknown mechanism
1. Acetamide transport, extracellular
   Acetamide [extracellular space] ⇌ Acetamide [cytosol]

Thiamine metabolism
1. 4 amino 5 hydroxymethyl 2 methylpyrimidine synthetase
   5-amino-1-(5-phospho-D-ribosyl)imidazole + 2 H+ → 4-Amino-5-hydroxymethyl-2-methylpyrimidine + Glycolaldehyde + Phosphate  (cytosol)
   Genes: WP_013805352.1
2. Thiaminase, EC 3.5.99.2
   H2O + Thiamin → 4-Amino-5-hydroxymethyl-2-methylpyrimidine + 4-Methyl-5-(2-hydroxyethyl)-thiazole + H+  (cytosol)
   Genes: WP_013807733.1

IMP Biosynthesis
1. Phosphoribosylaminoimidazole carboxylase, EC 4.1.1.21
   5-amino-1-(5-phospho-D-ribosyl)imidazole + CO2 ⇌ 5-amino-1-(5-phospho-D-ribosyl)imidazole-4-carboxylate + H+  (cytosol)
   Genes: (WP_013808589.1 and WP_013808613.1) or (WP_013808613.1 and WP_049793951.1)

Murein Recycling
1. D-alanine-D-alanine dipeptidase, EC 3.4.13.22
   D-Alanyl-D-alanine + H2O → 2 D-Alanine  (cytosol)
   Genes: WP_013808765.1

Ubiquinone Biosynthesis
1. S-adenosylmethione:2-demthylmenaquinone methyltransferase (menaquinone 8)
   2-Demethylmenaquinone 8 + S-Adenosyl-L-methionine + H+ → S-Adenosyl-L-homocysteine + Menaquinol 8  (cytosol)
   Genes: WP_013805198.1

Alternate Carbon and Nitrogen source, Amines and Polyamines Metabolism
1. Betaine-aldehyde dehydrogenase, EC 1.2.1.8
   Betaine aldehyde + H2O + NADP+ → Glycine betaine + 2 H+ + NADPH  (cytosol)
   Genes: WP_013807309.1 or WP_013807803.1

Cellulose Metabolism
1. Celluase
   2 H2O + Cellulose (n=6 repeating units) → 3 Cellobiose  (cytosol)

Pyrimidine metabolism
1. DCTP deaminase, EC 3.5.4.13
   CTP + H+ + H2O → Ammonium + UTP  (cytosol)
   Genes: WP_013808885.1
2. Uridine kinase (ITP:Uridine), EC 2.7.1.48
   ITP + Uridine → H+ + IDP + UMP  (cytosol)

Secondary transporters
1. 2-dehydro-3-deoxy-D-gluconate transport via proton symport, reversible
   2-Dehydro-3-deoxy-D-gluconate [extracellular space] + H+ [extracellular space] ⇌ 2-Dehydro-3-deoxy-D-gluconate [cytosol] + H+ [cytosol]
2. D sorbitol transport in via proton symport
   H+ [extracellular space] + D-Sorbitol [extracellular space] → H+ [cytosol] + D-Sorbitol [cytosol]

Folate biosynthesis
1. Dihydroneopterin aldolase
   Dihydroneopterin → Glycolaldehyde + 2 Amino 4 hydroxy 6 hydroxymethyl 7 8 dihydropteridine  (cytosol)
2. PABB, EC 2.6.1.85
   Chorismate + Ammonium → 4-amino-4-deoxychorismate + H2O  (cytosol)
   Genes: WP_013805772.1

UTP/CTP de novo Synthesis
1. DHORD3, EC 1.3.3.1
   (S)-Dihydroorotate + Menaquinone 6 ⇌ Orotate + Menaquinol 6  (cytosol)
   Genes: WP_013806749.1

Riboflavin metabolism
1. GTP cyclohydrolase II
   GTP + 3 H2O → Formate + 2 H+ + Diphosphate + 2 5 Diamino 6 hydroxy 4 5 phosphoribosylamino pyrimidine  (cytosol)
   Genes: WP_013806679.1
2. Diaminohydroxyphosphoribosylaminopyrimidine deaminase
   H+ + H2O + 2 5 Diamino 6 hydroxy 4 5 phosphoribosylamino pyrimidine → 5-Amino-6-(5'-phosphoribosylamino)uracil + Ammonium  (cytosol)
   Genes: WP_013806677.1

Methane metabolism
1. Formate dehydrogenase, EC 1.2.1.2
   Formate + NAD+ → CO2 + NADH  (cytosol)
   Genes: WP_013805730.1 and WP_013805731.1

Wood Ljungadhl Pathway
1. Formate Dehydrogenase(Ferredoxin dependent)
   CO2 + H+ + Ferredoxin (reduced form 4:2) → Formate + Ferredoxin (oxidized form 4:2)  (cytosol)
   Genes: WP_013807441.1

Respiratory chain
1. FRDO, EC 1.18.1.2
   NADP+ + Reduced ferredoxin ⇌ H+ + NADPH + Oxidized ferredoxin  (cytosol)
   Genes: WP_013805824.1 and WP_013805825.1
2. LDH D1
   D-Lactate + Menaquinone 6 → Pyruvate + Menaquinol 6  (cytosol)

One carbon pool by folate
1. Glycine cleavage complex, EC 2.1.2.10
   5,6,7,8-Tetrahydrofolate + S Aminomethyldihydrolipoylprotein → 5,10-Methylenetetrahydrofolate + Ammonium + Dihydrolipolprotein  (cytosol)
   Genes: WP_013805769.1 or WP_041450905.1

Galactose metabolism
1. Beta-glucuronidase (tryptophanyl)
   H2O + Tryptophanyl-beta-D-glucuronide → D-Glucuronate + H+ + L-Tryptophan  (cytosol)
2. Glucuronosyltransferase (tryptophanyl)
   L-Tryptophan + UDP-D-glucuronate ⇌ UDP + Tryptophanyl-beta-D-glucuronide  (cytosol)

Putative Transporters
1. 4-aminobutyrate/glutamate antiport
   4-Aminobutanoate [cytosol] + L-Glutamate [extracellular space] ⇌ L-Glutamate [cytosol] + 4-Aminobutanoate [extracellular space]
   Genes: WP_013807130.1

Glyoxylate Metabolism
1. Glycerate kinase, EC 2.7.1.31
   ATP + (R)-Glycerate → 3-Phospho-D-glycerate + ADP + H+  (cytosol)
   Genes: WP_013806159.1
2. Glycolate dehydrogenase (NAD), EC 1.1.1.79
   Glyoxylate + H+ + NADH → Glycolate + NAD+  (cytosol)
   Genes: WP_041452214.1

Glutathione metabolism
1. Glutathione peridoxase, EC 1.11.1.9
   2 Reduced glutathione + Hydrogen peroxide → Oxidized glutathione + 2 H2O  (cytosol)
   Genes: WP_013805482.1

Glycine, serine, alanine, and threonine metabolism
1. HSDx, EC 1.1.1.3
   L-Homoserine + NAD+ ⇌ L-Aspartate 4-semialdehyde + H+ + NADH  (cytosol)
   Genes: WP_013808064.1
2. L-allo-Threonine Aldolase, EC 4.1.2.5
   L-Allo-threonine → Acetaldehyde + Glycine  (cytosol)

Citrate cycle (TCA cycle)
1. Isocitrate dehydrogenase (NAD), EC 1.1.1.41
   Isocitrate + NAD+ ⇌ 2-Oxoglutarate + CO2 + NADH  (cytosol)
   Genes: WP_041451650.1

Channel-type facilitator
1. Potassium transport out via proton antiport
   Potassium [cytosol] + H+ [extracellular space] → H+ [cytosol] + Potassium [extracellular space]
   Genes: WP_013805038.1 or WP_013805363.1 or WP_013805365.1 or WP_085930604.1
2. Nitrite transport, extracellular
   Nitrite [cytosol] → Nitrite [extracellular space]
   Genes: WP_013808546.1

Fructose and mannose metabolism
1. Mannose 1 phosphate guanylyltransferase, EC 2.7.7.13
   GTP + H+ + D-Mannose 1-phosphate → GDP-D-mannose + Diphosphate  (cytosol)
   Genes: WP_041452187.1
2. D sorbitol dehydrogenase  D fructose producing, EC 1.1.1.15
   NAD+ + D-Sorbitol → D-Fructose + H+ + NADH  (cytosol)
   Genes: WP_041452338.1

Photosynthesis
1. Mehler reaction, EC 1.6.3.2
   H+ + NADPH + 0.5 O2 → H2O + NADP+  (cytosol)
   Genes: WP_013805728.1

Inositol phosphate metabolism
1. Myo Inositol 1 phosphate synthase, EC 5.5.1.4
   D-Glucose 6-phosphate → 1D-myo-Inositol 1-phosphate  (cytosol)
   Genes: WP_013809327.1

1 2 Propanediol Catabolism
1. Methylmalonate-semialdehyde dehydrogenase (propanol), EC 1.2.1.87
   CoA + NAD+ + Propanal ⇌ H+ + NADH + Propanoyl-CoA  (cytosol)
   Genes: WP_013807457.1

Inositol Metabolism
1. Methylmalonate-semialdehyde dehydrogenase (malonic semialdehyde), EC 1.2.1.27
   CoA + Malonate semialdehyde + NAD+ → Acetyl-CoA + CO2 + NADH  (cytosol)
   Genes: WP_013807457.1 or WP_013808758.1

Sugar Metabolism
1. MOTS
   Maltoheptaose → Maltooligosyltrehalose  (cytosol)
   Genes: WP_083826473.1
2. MOTH
   H2O + Maltooligosyltrehalose → Maltopentaose + Trehalose  (cytosol)

Energy Metabolism
1. NADH dehydrogenase
   3 H+ [cytosol] + NADH [cytosol] + Ubiquinone [cytosol] → NAD+ [cytosol] + 2 H+ [extracellular space] + Ubiquinol [cytosol]
   Genes: WP_013809003.1

Nicotinate and nicotinamide metabolism
1. NAPRTase, EC 2.4.2.11
   H+ + Nicotinate + 5-Phospho-alpha-D-ribose 1-diphosphate → Nicotinate D-ribonucleotide + Diphosphate  (cytosol)
   Genes: WP_013808419.1

Other
1. Ammomnium proton dissociation
   H+ + Ammonia ⇌ Ammonium  (cytosol)
   Genes: none (spontaneous)

NAD Metabolism
1. Nicotinamide ribonucleotide phosphohydrolase, EC 3.1.3.5
   H2O + NMN → Phosphate + N Ribosylnicotinamide C11H15N2O5  (cytosol)

Biomass and maintenance functions
1. Nucleoside-triphosphatase (ATP), EC 3.6.4.9
   ATP + H2O → ADP + H+ + Phosphate  (cytosol)
   Genes: WP_013805621.1 or WP_013808864.1 or WP_049793828.1
2. ATP maintenance requirement, EC 3.6.1.15, 3.6.1.3, 3.6.1.5
   ATP + H2O → ADP + H+ + Phosphate  (cytosol)
   Genes: none (spontaneous)

Photorespiration/Glyoxylate Degredation
1. Oxalate decarboxylase, EC 4.1.1.2
   H+ + Oxalate → CO2 + Formate  (cytosol)

Gluconeogenesis
1. Pyruvate dehydrogenase (lipoamide), EC 1.2.4.1
   H+ + Pyruvate + Lipoamide → CO2 + S-Acetyldihydrolipoamide  (cytosol)
   Genes: WP_013805396.1
2. Pyruvate dehydrogenase (dihydrolipoamide) reversible, EC 2.3.1.12
   CoA + S-Acetyldihydrolipoamide ⇌ Acetyl-CoA + Dihydrolipoamide  (cytosol)
   Genes: WP_013806918.1

Phenylalanine metabolism
1. L-Phenylalanine carboxy-lyase, EC 4.1.1.53
   H+ + L-Phenylalanine → CO2 + Phenethylamine  (cytosol)
   Genes: WP_013807584.1
2. Phenethylamine oxidase, EC 1.4.3.6
   H2O + O2 + Phenethylamine → Hydrogen peroxide + Ammonium + Phenylacetaldehyde  (cytosol)

Respiration
1. Polyphosphate kinase
   ATP + Diphosphate → ADP + Inorganic triphosphate  (cytosol)
   Genes: WP_013808286.1 or WP_083826700.1
2. Polyphosphate kinase
   ATP + Phosphate → ADP + Diphosphate  (cytosol)
   Genes: WP_013808286.1

CoA Biosynthesis
1. 4'-Phosphopantothenate:L-cysteine ligase, EC 6.3.2.5
   D-4'-Phosphopantothenate + ATP + L-Cysteine → N-((R)-4-Phosphopantothenoyl)-L-cysteine + AMP + H+ + Diphosphate  (cytosol)
   Genes: WP_013806661.1

Vitamin B6 metabolism
1. Pyridoxine oxidase, EC 1.4.3.5
   O2 + Pyridoxine → Hydrogen peroxide + Pyridoxal  (cytosol)
   Genes: WP_013805654.1 or WP_013808828.1

Pyridoxine Metabolism
1. Pyridoxal oxidase, EC 1.4.3.5
   2 Hydrogen peroxide + Pyridoxamine → 2 H2O + Ammonium + 0.5 O2 + Pyridoxal  (cytosol)
   Genes: WP_013805654.1

Nucleotides
1. Sulfate adenylyltransferase, EC 2.7.7.4
   ATP + H+ + Sulfate → Adenosine 5'-phosphosulfate + Diphosphate  (cytosol)
   Genes: WP_013805988.1 and WP_049793848.1

Cofactor Metabolism
1. SHCHCS
   Isochorismate + Succinic semialdehyde → 2-Succinyl-6-hydroxy-2,4-cyclohexadiene-1-carboxylate + Pyruvate  (cytosol)
   Genes: WP_041450788.1
2. SHCHF2
   Fe2+ + Sirohydrochlorin 2 → 2 H+ + Siroheme  (cytosol)
   Genes: WP_013806412.1

Oxidoreduction of electron transfer metabolites
1. Succinyl-coA reductase (NADPH), EC 1.2.1.76
   H+ + NADPH + Succinyl-CoA ⇌ CoA + NADP+ + Succinic semialdehyde  (cytosol)
   Genes: WP_013806162.1

Sulfur Cysteine and methionine metabolism
1. Ferredoxin-sulfite reductase, EC 1.8.7.1
   8 H+ + Sulfite + 6 Reduced ferredoxin → 3 H2O + Hydrogen sulfide + 6 Oxidized ferredoxin  (cytosol)

Cofactor and Prosthetic Group Metabolism
1. Hydrogen peroxide reductase (thioredoxin), EC 1.11.1.16
   Hydrogen peroxide + Reduced thioredoxin → 2 H2O + Oxidized thioredoxin  (cytosol)
   Genes: WP_013805482.1 or (WP_013806284.1 and WP_013808403.1) or (WP_013808403.1 and WP_013809356.1)

UREA CYCLE
1. Urease, EC 3.5.1.5
   2 H+ + H2O + Urea → CO2 + 2 Ammonium  (cytosol)
   Genes: WP_013806869.1 and WP_013806870.1 and WP_013806871.1

Transport, ABC system
1. Urea transport via ABC system (periplasm)
   ATP [cytosol] + H2O [cytosol] + Urea [periplasm] → ADP [cytosol] + H+ [cytosol] + Phosphate [cytosol] + Urea [cytosol]
   Genes: WP_013805400.1 and WP_013805402.1 and WP_049793830.1 and WP_083826434.1 and WP_083826664.1

Nucleotides and nucleic acids
1. Uricase, EC 1.7.3.3
   2 H2O + O2 + Urate → Allantoin + CO2 + Hydrogen peroxide  (cytosol)
   Genes: WP_013807327.1 and WP_013808969.1 and WP_013808981.1 and WP_083826537.1